Organism: Solanum lycopersicum
Source: TomatoCyc table of 20230103 (computationally predicted pathway/genome database)

Steps:
1. β-D-fructofuranose 6-phosphate <=> D-mannopyranose 6-phosphate (EC 5.3.1.8)
   enzyme: mannose-6-phosphate isomerase, encoded by Solyc02g063220.3, Solyc02g086090.4, Solyc06g060100.3
2. D-mannopyranose 6-phosphate + NADPH + H+ => NADP+ + D-mannitol 1-phosphate (EC 1.1.1.224)
   enzyme: mannose 6-phosphate reductase, encoded by Solyc01g110450.3
3. H2O + D-mannitol 1-phosphate => phosphate + D-mannitol (EC 3.1.3.22)
   enzyme: mannitol-1-phosphatase, encoded by Solyc08g077350.3, Solyc08g066180.3, Solyc08g013840.3, Solyc08g007100.4, Solyc07g017700.4

Genes (9): Solyc02g063220, Solyc02g086090, Solyc06g060100, Solyc01g110450, Solyc08g077350, Solyc08g066180, Solyc08g013840, Solyc08g007100, Solyc07g017700

Pathway name: mannitol biosynthesis

Identifier: PWY-3881
Pathway class: Alditol Biosynthesis
Evidence in the reference record: computational

Summary (from the reference record of this pathway):
Mannitol, a six carbon polyol, is the most widely distributed sugar alcohol in nature and has been reported in more than 100 species of vascular plants. Mannitol is known as a 'compatible solute' because its accumulation does not interfere with normal metabolism. High compatible solute concentrations prevent loss of water or balance salt accumulation; however protection may also occur at concentrations too low for significant osmotic effects. It has been suggested that sugar alcohols, because of their water-like hydroxyl groups, may mimic the structure of water and maintain an artificial sphere of hydration around macromolecules. They have also been postulated as scavengers of activated oxygen species preventing peroxidation of lipids and resulting cell damage. In plants, mannitol comprises a significant portion of the soluble carbohydrates in many species. Mannitol synthesis occurs simultaneously with either sucrose synthesis or with raffinose saccharide synthesis. To date no plants have been found that only produce mannitol. Mannitol is a major photosynthetic product and form of transportable carbohydrate comprising 10 to 60% of the soluble carbohydrates. Additionally, mannitol-producing plants exhibit a high degree of salt tolerance. In higher plants, mannitol biosynthesis occurs via the isomerization of fructose-6-phosphate to mannose-6-phosphate which is in turn converted to mannitol-1-phosphate by the NADPH-dependent mannose-6-phosphate reductase, M6PR. The final step of conversion of mannitol-1-phosphate to mannitol is irreversible. Interestingly, transgenic Arabidopsis plants overexpressing Apium graveolens M6PR were shown to produce mannitol but also a mannitol-derivative: 1-O-β-D-glucopyranosyl-D-mannitol (GPM), one of two constituents of the industrial sweetener isomalt. Incidentally, these transgenic plants were also shown to have increased salt-tolerance without any observed phenotypical defects.
